MapMan bin: Protein biosynthesis > organelle machinery > mitochondrial ribosome > large ribosomal subunit proteome > component mtRPL13
Species: Digitaria exilis
Database: MapMan bin assignment (PLAZA 5.0)
Identifier: 17.7.1.1.12
Parent bin: Protein biosynthesis > organelle machinery > mitochondrial ribosome > large ribosomal subunit proteome

Genes assigned to this bin (2):
- Dexi5B01G0035400
- Dexi2B01G0025660
